Organism: Paractinoplanes brasiliensis. Proteins placed by automatic annotation (unreviewed entries).

Sub-pathway: heme O from protoheme
Step 1 of 1: heme o synthase (EC 2.5.1.141). Genes: ctaB (C8E87_1211, A0A4R6JMM6)
  heme b + (2E,6E)-farnesyl diphosphate + H2O = Fe(II)-heme o + diphosphate [RHEA:28070]

Pathway: heme O biosynthesis (porphyrin-containing compound metabolism) in Paractinoplanes brasiliensis.
